# Coenzyme metabolism > iron-sulfur cluster assembly machinery > cytosolic CIA system > assembly phase > electron donor complex > component DRE2

Organism: Sequoiadendron giganteum
Source: MapMan bin assignment (PLAZA 5.0)

Genes assigned to this bin (3):
- SEGI_19284
- SEGI_23700
- SEGI_32675

Identifier: 7.11.3.1.1.1
Parent bin: Coenzyme metabolism > iron-sulfur cluster assembly machinery > cytosolic CIA system > assembly phase > electron donor complex
